Cell wall organisation > hemicellulose > xylan > modification and degradation > endo-beta-1,4-xylanase
Magnolia biondii, MapMan bin assignment (PLAZA 5.0)

Identifier: 21.2.2.2.4
Parent bin: Cell wall organisation > hemicellulose > xylan > modification and degradation

Genes assigned to this bin (1):
- MBI16_g31803_MAGBIO
